Organism: Amycolatopsis orientalis. Proteins placed by automatic annotation (unreviewed entries).

Member: 3-hydroxyacyl-CoA dehydrogenase (EC 1.1.1.35). Genes: SD37_07000 (A0A193BTC4), SD37_09440 (A0A193BUF6), SD37_14165 (A0A193BWZ5)
  a (3S)-3-hydroxyacyl-CoA + NAD(+) = a 3-oxoacyl-CoA + NADH + H(+) [RHEA:22432]
Other members. Genes: SD37_19075 (A0A193BZ77)

Pathway: fatty acid beta-oxidation (lipid metabolism) in Amycolatopsis orientalis.
